Wybutosine-tRNA(Phe) biosynthesis in Pneumocystis jirovecii RU7

Class: tRNA modification. Proteins placed by automatic annotation (unreviewed entries).

Member: tRNA 4-demethylwyosine synthase (AdoMet-dependent) (EC 4.1.3.44). Genes: T551_00567 (A0A0W4ZVU1)
  N(1)-methylguanosine(37) in tRNA(Phe) + pyruvate + S-adenosyl-L-methionine = 4-demethylwyosine(37) in tRNA(Phe) + 5'-deoxyadenosine + L-methionine + CO2 + H2O [RHEA:36347]
Member: tRNA(Phe) (4-demethylwyosine(37)-C(7)) aminocarboxypropyltransferase (EC 2.5.1.114). Genes: T551_03013 (A0A0W4ZGL7)
  4-demethylwyosine(37) in tRNA(Phe) + S-adenosyl-L-methionine = 4-demethyl-7-[(3S)-3-amino-3-carboxypropyl]wyosine(37) in tRNA(Phe) + S-methyl-5'-thioadenosine + H(+) [RHEA:36355]
Member: tRNA(Phe) {7-[3-amino-3-(methoxycarbonyl)propyl]wyosine(37)-N}-methoxycarbonyltransferase (EC 2.3.1.231); tRNA(Phe) [7-(3-amino-3-carboxypropyl)wyosine(37)-O]-methyltransferase (EC 2.1.1.290). Genes: T551_03146 (A0A0W4ZFK1)
  7-[(3S)-(3-amino-3-methoxycarbonyl)propyl]wyosine(37) in tRNA(Phe) + S-adenosyl-L-methionine + CO2 = wybutosine(37) in tRNA(Phe) + S-adenosyl-L-homocysteine + 2 H(+) [RHEA:37119]
  7-[(3S)-3-amino-3-carboxypropyl]wyosine(37) in tRNA(Phe) + S-adenosyl-L-methionine = 7-[(3S)-(3-amino-3-methoxycarbonyl)propyl]wyosine(37) in tRNA(Phe) + S-adenosyl-L-homocysteine [RHEA:36903]
